# DNA damage response > base excision repair (BER) > DNA ligase (LIG1)

Organism: Malus domestica
Source: MapMan bin assignment (PLAZA 5.0)

Genes assigned to this bin (2):
- MD03G1127000
- MD11G1147600

Identifier: 14.5.5
Parent bin: DNA damage response > base excision repair (BER)
